# MYOM2
Organism: Homo sapiens

Predicted complexes listed under this subunit:
MYOM2, C1QTNF7 [hu.MAP3]
MYOM2, CHST3, C1QTNF7 [hu.MAP3]